A KEGG organism pathway
Organism: Flavobacterium arcticum (Prokaryotes > Bacteria > Bacteroidota > Flavobacterium)
Derived from the reference map by orthology, which does not show that the pathway is active here.

[Reactions]
  Daidzin => Daidzein. Daidzin + H2O <=> Daidzein + beta-D-Glucose (R13051, EC 3.2.1.21). Catalysed by beta-glucosidase: DVK85_01125, DVK85_03645, DVK85_11735.
  Genistin => Genistein. Genistin + H2O <=> Genistein + beta-D-Glucose (R13052, EC 3.2.1.21). Catalysed by beta-glucosidase: DVK85_01125, DVK85_03645, DVK85_11735.
  Isoquercitrin => Quercetin. Isoquercitrin + H2O <=> Quercetin + beta-D-Glucose (R13065, EC 3.2.1.21). Catalysed by beta-glucosidase: DVK85_01125, DVK85_03645, DVK85_11735.
  Naringenin 7-O-beta-D-glucoside => Naringenin. Naringenin 7-O-beta-D-glucoside + H2O <=> Naringenin + beta-D-Glucose (R13081, EC 3.2.1.21). Catalysed by beta-glucosidase: DVK85_01125, DVK85_03645, DVK85_11735.

This pathway is Degradation of flavonoids - Flavobacterium arcticum.
KEGG pathway fat00946
Class: Metabolism > Biosynthesis of other secondary metabolites
